One subsystem of AGORA2 Gemella sanguinis ATCC700632, a genome-scale metabolic model of Gemella sanguinis ATCC700632, version 2.01: 18 reactions and 3 genes.
Reactions are grouped by the subsystem they have in other AGORA2 strains.

1. Hydrolysis of L-alanyl-L-aspartate, EC 3.4.11.23
   L-alanyl-L-aspartate + Water <-> L-alanine + L-aspartate  (cytoplasm)
   Genes: g.241224.CDS.58 or g.241224.CDS.1546 or g.241224.CDS.1303

2. Hydrolysis of L-alanyl-L-glutamine, EC 3.4.11.23
   L-alanyl-L-glutamine + Water <-> L-alanine + L-glutamine  (cytoplasm)
   Genes: g.241224.CDS.58 or g.241224.CDS.1546 or g.241224.CDS.1303

3. Hydrolysis of L-alanyl-L-glutamate, EC 3.4.11.23
   L-alanyl-L-glutamate + Water <-> L-alanine + L-glutamate  (cytoplasm)
   Genes: g.241224.CDS.58 or g.241224.CDS.1546 or g.241224.CDS.1303

4. Hydrolysis of L-alanylglycine, EC 3.4.11.23
   L-alanylglycine + Water <-> L-alanine + Glycine  (cytoplasm)
   Genes: g.241224.CDS.58 or g.241224.CDS.1546 or g.241224.CDS.1303

5. Hydrolysis of L-alanyl-L-histidine, EC 3.4.11.23
   L-alanyl-L-histidine + Water <-> L-alanine + L-histidine  (cytoplasm)
   Genes: g.241224.CDS.58 or g.241224.CDS.1546 or g.241224.CDS.1303

6. Hydrolysis of L-alanyl-L-leucine, EC 3.4.11.23
   L-alanyl-L-leucine + Water <-> L-alanine + L-leucine  (cytoplasm)
   Genes: g.241224.CDS.58 or g.241224.CDS.1546 or g.241224.CDS.1303

7. Hydrolysis of L-alanyl-L-threonine, EC 3.4.11.23
   L-alanyl-L-threonine + Water <-> L-alanine + L-threonine  (cytoplasm)
   Genes: g.241224.CDS.58 or g.241224.CDS.1546 or g.241224.CDS.1303

8. Hydrolysis of L-methionyl-L-alanine, EC 3.4.11.23
   Water + L-methionyl-L-alanine <-> L-alanine + L-methionine  (cytoplasm)
   Genes: g.241224.CDS.58 or g.241224.CDS.1546 or g.241224.CDS.1303

9. Hydrolysis of Glycyl-L-methionine, EC 3.4.11.23
   Glycyl-L-methionine + Water <-> Glycine + L-methionine  (cytoplasm)
   Genes: g.241224.CDS.58 or g.241224.CDS.1546 or g.241224.CDS.1303

10. Hydrolysis of Glycyl-L-asparagine, EC 3.4.11.23
   Glycyl-L-asparagine + Water <-> L-asparagine + Glycine  (cytoplasm)
   Genes: g.241224.CDS.58 or g.241224.CDS.1546 or g.241224.CDS.1303

11. Hydrolysis of Glycyl-L-aspartate, EC 3.4.11.23
   Glycyl-L-aspartate + Water <-> L-aspartate + Glycine  (cytoplasm)
   Genes: g.241224.CDS.58 or g.241224.CDS.1546 or g.241224.CDS.1303

12. Hydrolysis of Glycyl-L-glutamine, EC 3.4.11.23
   Glycyl-L-glutamine + Water <-> L-glutamine + Glycine  (cytoplasm)
   Genes: g.241224.CDS.58 or g.241224.CDS.1546 or g.241224.CDS.1303

13. Hydrolysis of Glycyl-L-glutamate, EC 3.4.11.23
   Glycyl-L-glutamate + Water <-> L-glutamate + Glycine  (cytoplasm)
   Genes: g.241224.CDS.58 or g.241224.CDS.1546 or g.241224.CDS.1303

14. Hydrolysis of Glycylleucine, EC 3.4.11.2
   Glycylleucine + Water <-> Glycine + L-leucine  (cytoplasm)
   Genes: g.241224.CDS.58 or g.241224.CDS.1546 or g.241224.CDS.1303

15. Hydrolysis of Glycylphenylalanine, EC 3.4.11.2
   Glycylphenylalanine + Water <-> Glycine + L-phenylalanine  (cytoplasm)
   Genes: g.241224.CDS.58 or g.241224.CDS.1546 or g.241224.CDS.1303

16. Hydrolysis of Prolylglycine, EC 3.4.13.18
   Glycylproline + Water <-> Glycine + L-proline  (cytoplasm)
   Genes: g.241224.CDS.58 or g.241224.CDS.1546 or g.241224.CDS.1303

17. Hydrolysis of Glycyl-L-tyrosine, EC 3.4.11.23
   Glycyl-L-tyrosine + Water <-> Glycine + L-tyrosine  (cytoplasm)
   Genes: g.241224.CDS.58 or g.241224.CDS.1546 or g.241224.CDS.1303

18. Gly-Cys aminopeptidase
   Gly-Cys + Water -> L-cysteine + Glycine  (cytoplasm)
   Genes: g.241224.CDS.58 or g.241224.CDS.1546 or g.241224.CDS.1303

Subsystem: Peptide metabolism